Organism: Burkholderia pseudomallei 1026b. Proteins placed by automatic annotation (unreviewed entries).

Sub-pathway: L-seryl-tRNA(Sec) from L-serine and tRNA(Sec)
Step 1 of 1: serine--tRNA ligase (EC 6.1.1.11). Genes: serS (BP1026B_I0721, A0A0H3HKF3)
  tRNA(Ser) + L-serine + ATP = L-seryl-tRNA(Ser) + AMP + diphosphate + H(+) [RHEA:12292]
  tRNA(Sec) + L-serine + ATP = L-seryl-tRNA(Sec) + AMP + diphosphate + H(+) [RHEA:42580]

Sub-pathway: selenocysteinyl-tRNA(Sec) from L-seryl-tRNA(Sec) (bacterial route)
Step 1 of 1: L-seryl-tRNA(Sec) selenium transferase (EC 2.9.1.1). Genes: selA (BP1026B_II1777, A0A0H3HVP1)
  L-seryl-tRNA(Sec) + selenophosphate + H(+) = L-selenocysteinyl-tRNA(Sec) + phosphate [RHEA:22728]

Pathway: selenocysteinyl-tRNA(Sec) biosynthesis (aminoacyl-trna biosynthesis) in Burkholderia pseudomallei 1026b.
